Transport in Mycobacterium gastri
Subsystem of 1777.3 (emmamglass/ProbioticsAndWomensHealth), a genome-scale metabolic model of Mycobacterium gastri. It holds 38 reactions.
The model file names no subsystems; reactions are grouped by the subsystem or pathway that their identifiers have in BiGG, VMH, KEGG or MetaCyc, so a group may be only a fragment of its pathway.

reaction | equation | compartment | EC | gene rule | PMID
Thiamine transport via diffusion (extracellular to periplasm) | Thiamin [extracellular] ⇌ Thiamin [cytosol] | several | - | - | -
Rxnbwi-115367.Ce | Co2+ [extracellular] + H2O [extracellular] + ATP [cytosol] ⇌ ADP [cytosol] + Phosphate [cytosol] + H+ [cytosol] + Co2+ [cytosol] | several | - | - | -
choline transport via proton symport (periplasm) | H+ [extracellular] + Choline [extracellular] ⇌ H+ [cytosol] + Choline [cytosol] | several | - | - | -
Pantothenate Reversible Transport Via Proton Symport | PAN [extracellular] + H+ [extracellular] ⇌ H+ [cytosol] + PAN [cytosol] | several | - | - | -
Trans-Rxnavi-26458.Ce.Brachyexp.Cytidine_Cytidine | Cytidine [extracellular] ⇌ Cytidine [cytosol] | several | - | - | -
Cotransport of L-methionine and H+ | 2 L-Methionine [extracellular] + 2 H+ [extracellular] ⇌ 2 L-Methionine [cytosol] + 2 H+ [cytosol] | several | - | - | -
Mg2+-Importing Atpase | H2O [extracellular] + ATP [cytosol] + Mg [extracellular] → ADP [cytosol] + Phosphate [cytosol] + H+ [cytosol] + Mg [cytosol] | several | 3.6.3.2, 7.2.2.m | - | -
Light_rxn_2 | 3 Phosphate [extracellular] + 3 ADP [cytosol] + 14 H+ [extracellular] ⇌ 3 H2O [cytosol] + 3 ATP [cytosol] + 11 H+ [cytosol] | several | - | - | -
Pyridoxine active transporter | Pyridoxol [extracellular] + H2O [cytosol] + ATP [cytosol] → ADP [cytosol] + Phosphate [cytosol] + H+ [cytosol] + Pyridoxol [cytosol] | several | - | - | -
JM_Cre_733 | Oxaloacetate [extracellular] + Citrate [extracellular] + H+ [extracellular] ⇌ Oxaloacetate [cytosol] + H+ [cytosol] + Citrate [cytosol] | several | - | - | -
Biotin ABC transporter | BIOT [extracellular] + H2O [extracellular] + ATP [cytosol] → ADP [cytosol] + Phosphate [cytosol] + H+ [cytosol] + BIOT [cytosol] | several | - | - | -
D-fructose transport via PEP:Pyr PTS | D-Fructose [extracellular] + Phosphoenolpyruvate [cytosol] → Pyruvate [cytosol] + D-fructose-1-phosphate [cytosol] | several | - | - | -
Oxaloacetate Decarboxylase (na pump) | Oxaloacetate [extracellular] + H+ [extracellular] + 2 Na+ [extracellular] ⇌ 2 Na+ [cytosol] + CO2 [cytosol] + Pyruvate [cytosol] | several | - | - | -
Abc-Type Manganese Permease Complex | Mn2+ [extracellular] + H2O [extracellular] + ATP [cytosol] ⇌ Mn2+ [cytosol] + ADP [cytosol] + Phosphate [cytosol] + H+ [cytosol] | several | 3.6.3.35, 3.A.1.15.-, 7.2.2.c | - | -
Nonpolar-Amino-Acid-Transporting Atpase | L-Proline [extracellular] + H2O [extracellular] + ATP [cytosol] → ADP [cytosol] + Phosphate [cytosol] + H+ [cytosol] + L-Proline [cytosol] | several | 3.6.3.22 | - | -
Riboflavin Transport In Via Proton Symport | H+ [extracellular] + Riboflavin [extracellular] ⇌ H+ [cytosol] + Riboflavin [cytosol] | several | - | - | -
calcium efflux  via ABC system | Ca2+ [extracellular] + H2O [extracellular] + ATP [cytosol] ⇌ Ca2+ [cytosol] + ADP [cytosol] + Phosphate [cytosol] + H+ [cytosol] | several | 3.6.3.-, 3.6.3.8, 7.2.2.h | - | -
Trans-Rxnbwi-115637.Ce.Maizeexp.Val_Val | H+ [extracellular] + L-Valine [extracellular] ⇌ H+ [cytosol] + L-Valine [cytosol] | several | - | - | -
Chloride/Proton Antiport | 2 Cl- [extracellular] + H+ [extracellular] ⇌ H+ [cytosol] + 2 Cl- [cytosol] | several | - | - | -
Folate Transport Via Proton Simport | Folate [extracellular] + H+ [extracellular] ⇌ H+ [cytosol] + Folate [cytosol] | several | - | - | -
adenosine transport via diffusion (extracellular to periplasm) | Adenosine [extracellular] ⇌ Adenosine [cytosol] | several | - | - | -
TRANS-RXN-227.cm | Citrulline [extracellular] ⇌ Citrulline [cytosol] | several | - | - | -
Cotransport of L-leucine and H+ | 2 H+ [extracellular] + 2 L-Leucine [extracellular] ⇌ 2 H+ [cytosol] + 2 L-Leucine [cytosol] | several | - | - | -
Cotransport of L-phenylalanine and H+ | 2 L-Phenylalanine [extracellular] + 2 H+ [extracellular] ⇌ 2 L-Phenylalanine [cytosol] + 2 H+ [cytosol] | several | - | - | -
Cotransport of L-cysteine and H+ | 2 H+ [extracellular] + 2 L-Cysteine [extracellular] ⇌ 2 H+ [cytosol] + 2 L-Cysteine [cytosol] | several | - | - | -
tryptophan uptake | L-Tryptophan [extracellular] ⇌ L-Tryptophan [cytosol] | several | - | - | -
Light_rxn_1 | 2 NADPH [cytosol] + O2 [cytosol] + 14 H+ [cytosol] → 2 H2O [extracellular] + 2 NADP [cytosol] + 12 H+ [extracellular] | several | - | - | -
Trans-Rxnbwi-115637.Ce.Maizeexp.Ile_Ile | H+ [extracellular] + L-Isoleucine [extracellular] ⇌ H+ [cytosol] + L-Isoleucine [cytosol] | several | - | - | -
Trans-Rxnbwi-115637.Ce.Maizeexp.Thr_Thr | H+ [extracellular] + L-Threonine [extracellular] ⇌ H+ [cytosol] + L-Threonine [cytosol] | several | - | - | -
Trans-Rxnbwi-115637.Ce.Maizeexp.Asn_Asn | H+ [extracellular] + L-Asparagine [extracellular] ⇌ H+ [cytosol] + L-Asparagine [cytosol] | several | - | - | -
L-Lysine Transport Out Via Proton Antiport Reversible | L-Lysine [extracellular] + H+ [extracellular] ⇌ L-Lysine [cytosol] + H+ [cytosol] | several | - | - | -
sodium independent glutamine/arginine exchange | L-Arginine [extracellular] + L-Glutamine [extracellular] ⇌ L-Arginine [cytosol] + L-Glutamine [cytosol] | several | - | - | -
Cotransport of L-serine and H+ | 2 L-Serine [extracellular] + 2 H+ [extracellular] ⇌ 2 L-Serine [cytosol] + 2 H+ [cytosol] | several | - | - | -
aspartate-glutamate peroxisomal shuttle | L-Glutamate [extracellular] + L-Aspartate [extracellular] ⇌ L-Glutamate [cytosol] + L-Aspartate [cytosol] | several | - | - | -
ATP phosphohydrolase (polar-amino-acid-importing) | H2O [extracellular] + ATP [cytosol] + L-Tyrosine [extracellular] → ADP [cytosol] + Phosphate [cytosol] + H+ [cytosol] + L-Tyrosine [cytosol] | several | 3.6.3.21 | - | -
Cotransport of L-histidine and H+ | 2 H+ [extracellular] + 2 L-Histidine [extracellular] ⇌ 2 H+ [cytosol] + 2 L-Histidine [cytosol] | several | - | - | -
Cotransport of L-alanine and H+ | 2 L-Alanine [extracellular] + 2 H+ [extracellular] ⇌ 2 L-Alanine [cytosol] + 2 H+ [cytosol] | several | - | - | -
Cotransport of L-glycine and H+ | 2 Glycine [extracellular] + 2 H+ [extracellular] ⇌ 2 Glycine [cytosol] + 2 H+ [cytosol] | several | - | - | -